Virion - Hepatitis viruses - Kazachstania africana
KEGG pathway kaf03272
Organism: Kazachstania africana (Eukaryotes > Fungi > Ascomycetes > Saccharomycetes)
Derived from the reference map by orthology, which does not show that the pathway is active here.
Class: Genetic Information Processing > Information processing in viruses

## Genes
* KAFR0A04140 (KAFR_0A04140): hypothetical protein [K12200]
* KAFR0D03920 (KAFR_0D03920): hypothetical protein [K19476]
* KAFR0A03400 (KAFR_0A03400): hypothetical protein [K12197]
* KAFR0D02870 (KAFR_0D02870): hypothetical protein [K12194]
* KAFR0A00870 (KAFR_0A00870): hypothetical protein [K15053]
* KAFR0B00410 (KAFR_0B00410): hypothetical protein [K12196]
* KAFR0I02270 (KAFR_0I02270): hypothetical protein [K12183]
